Pyridoxine 5'-phosphate biosynthesis in Mycobacterium lehmannii

Class: Cofactor biosynthesis. Proteins placed by automatic annotation (unreviewed entries).

Sub-pathway: pyridoxine 5'-phosphate from D-erythrose 4-phosphate
Step 3 of 5: phosphoserine transaminase (EC 2.6.1.52). Genes: serC (AU192_13210, A0A101A406)
  O-phospho-L-serine + 2-oxoglutarate = 3-phosphooxypyruvate + L-glutamate [RHEA:14329]
  4-(phosphooxy)-L-threonine + 2-oxoglutarate = (R)-3-hydroxy-2-oxo-4-phosphooxybutanoate + L-glutamate [RHEA:16573]
